MapMan bin: protein > degradation > ubiquitin > E3 > SCF
Species: Chlamydomonas reinhardtii
Database: MapMan bin assignment (MapMan 3, JGI v5.5)
Identifier: 29.5.11.4.3
Parent bin: protein > degradation > ubiquitin > E3
Child terms with annotated genes: protein > degradation > ubiquitin > E3 > SCF > FBOX;RNA (2); protein > degradation > ubiquitin > E3 > SCF > FBOX;lipid metabolism (1); protein > degradation > ubiquitin > E3 > SCF > FBOX (8); protein > degradation > ubiquitin > E3 > SCF > cullin (2); protein > degradation > ubiquitin > E3 > SCF > FBOX;protein (1); protein > degradation > ubiquitin > E3 > SCF > SKP (2); protein > degradation > ubiquitin > E3 > SCF > RBX (1)

protein > degradation > ubiquitin > E3 > SCF > FBOX;RNA (2):
- CHLRE_07g327150v5 (uncharacterized protein)
- CHLRE_09g400441v5 (uncharacterized protein)

protein > degradation > ubiquitin > E3 > SCF > FBOX;lipid metabolism (1):
- CHLRE_14g612700v5 (uncharacterized protein)

protein > degradation > ubiquitin > E3 > SCF > FBOX (8):
- CHLRE_12g504900v5 (uncharacterized protein)
- CHLRE_06g254450v5 (uncharacterized protein)
- CHLRE_16g667100v5 (uncharacterized protein)
- CHLRE_03g205697v5 (uncharacterized protein)
- CHLRE_01g013050v5 (uncharacterized protein)
- CHLRE_01g005900v5 (uncharacterized protein)
- CHLRE_16g694250v5 (uncharacterized protein)
- CHLRE_03g155500v5 (uncharacterized protein)

protein > degradation > ubiquitin > E3 > SCF > cullin (2):
- CHLRE_12g516500v5 (uncharacterized protein)
- CHLRE_17g734400v5 (uncharacterized protein)

protein > degradation > ubiquitin > E3 > SCF > FBOX;protein (1):
- CHLRE_01g050850v5 (uncharacterized protein)

protein > degradation > ubiquitin > E3 > SCF > SKP (2):
CHLRE_01g061442v5, CHLRE_12g501200v5

protein > degradation > ubiquitin > E3 > SCF > RBX (1):
- CHLRE_12g543450v5 (uncharacterized protein)
